Pathway: Fatty acid biosynthesis - Microplitis demolitor
KEGG pathway mdl00061
Organism: Microplitis demolitor (Eukaryotes > Animals > Insects > Hymenoptera)
The steps and any description are KEGG's general ones. This genome's genes are matched to them by orthology.
Class: Metabolism > Lipid metabolism

Fatty acid biosynthesis, elongation (module M00083, complete in this genome)
Step 1: Acetyl-[acyl-carrier protein] + Malonyl-[acyl-carrier protein] => Acetoacetyl-[acp]. Acetyl-[acyl-carrier protein] + Malonyl-[acyl-carrier protein] <=> Acetoacetyl-[acp] + CO2 + Acyl-carrier protein (R04355, EC 2.3.1.179, 2.3.1.85). Catalysed by fatty acid synthase, animal type: FASN1 (103577141), FASN3 (103577902), 103577904; 3-oxoacyl-[acyl-carrier-protein] synthase II: 103577738.
Step 2: Acetoacetyl-[acp] <=> (3R)-3-Hydroxybutanoyl-[acyl-carrier protein]. (3R)-3-Hydroxybutanoyl-[acyl-carrier protein] + NADP+ <=> Acetoacetyl-[acp] + NADPH + H+ (R04533, EC 2.3.1.85). Catalysed by fatty acid synthase, animal type: FASN1, FASN3, 103577904.
Step 3: (3R)-3-Hydroxybutanoyl-[acyl-carrier protein] <=> But-2-enoyl-[acyl-carrier protein]. (3R)-3-Hydroxybutanoyl-[acyl-carrier protein] <=> But-2-enoyl-[acyl-carrier protein] + H2O (R04428, EC 2.3.1.85). Catalysed by fatty acid synthase, animal type: FASN1, FASN3, 103577904.
Step 4: But-2-enoyl-[acyl-carrier protein] <=> Butyryl-[acp]. Butyryl-[acp] + NADP+ <=> But-2-enoyl-[acyl-carrier protein] + NADPH + H+ (R04430, EC 2.3.1.85, 1.3.1.-). Catalysed by fatty acid synthase, animal type: FASN1, FASN3, 103577904; mitochondrial enoyl-[acyl-carrier protein] reductase / trans-2-enoyl-CoA reductase: 103580211.
Step 5: Butyryl-[acp] + Malonyl-[acyl-carrier protein] => 3-Oxohexanoyl-[acp]. Butyryl-[acp] + Malonyl-[acyl-carrier protein] <=> 3-Oxohexanoyl-[acp] + CO2 + Acyl-carrier protein (R04952, EC 2.3.1.179, 2.3.1.85). Catalysed by fatty acid synthase, animal type: FASN1, FASN3, 103577904; 3-oxoacyl-[acyl-carrier-protein] synthase II: 103577738.
Step 6: 3-Oxohexanoyl-[acp] <=> (3R)-3-Hydroxyhexanoyl-[acyl-carrier protein]. (3R)-3-Hydroxyhexanoyl-[acyl-carrier protein] + NADP+ <=> 3-Oxohexanoyl-[acp] + NADPH + H+ (R04953, EC 2.3.1.85). Catalysed by fatty acid synthase, animal type: FASN1, FASN3, 103577904.
Step 7: (3R)-3-Hydroxyhexanoyl-[acyl-carrier protein] <=> trans-Hex-2-enoyl-[acp]. (3R)-3-Hydroxyhexanoyl-[acyl-carrier protein] <=> trans-Hex-2-enoyl-[acp] + H2O (R04954, EC 2.3.1.85). Catalysed by fatty acid synthase, animal type: FASN1, FASN3, 103577904.
Step 8: trans-Hex-2-enoyl-[acp] <=> Hexanoyl-[acp]. Hexanoyl-[acp] + NADP+ <=> trans-Hex-2-enoyl-[acp] + NADPH + H+ (R04956, EC 2.3.1.85, 1.3.1.-). Catalysed by fatty acid synthase, animal type: FASN1, FASN3, 103577904; mitochondrial enoyl-[acyl-carrier protein] reductase / trans-2-enoyl-CoA reductase: 103580211.
Step 9: Hexanoyl-[acp] + Malonyl-[acyl-carrier protein] => 3-Oxooctanoyl-[acp]. Hexanoyl-[acp] + Malonyl-[acyl-carrier protein] <=> 3-Oxooctanoyl-[acp] + CO2 + Acyl-carrier protein (R04957, EC 2.3.1.179, 2.3.1.85). Catalysed by fatty acid synthase, animal type: FASN1, FASN3, 103577904; 3-oxoacyl-[acyl-carrier-protein] synthase II: 103577738.
Step 10: 3-Oxooctanoyl-[acp] <=> (3R)-3-Hydroxyoctanoyl-[acyl-carrier protein]. (3R)-3-Hydroxyoctanoyl-[acyl-carrier protein] + NADP+ <=> 3-Oxooctanoyl-[acp] + NADPH + H+ (R04536, EC 2.3.1.85). Catalysed by fatty acid synthase, animal type: FASN1, FASN3, 103577904.
Step 11: (3R)-3-Hydroxyoctanoyl-[acyl-carrier protein] <=> trans-Oct-2-enoyl-[acp]. (3R)-3-Hydroxyoctanoyl-[acyl-carrier protein] <=> trans-Oct-2-enoyl-[acp] + H2O (R04537, EC 2.3.1.85). Catalysed by fatty acid synthase, animal type: FASN1, FASN3, 103577904.
Step 12: trans-Oct-2-enoyl-[acp] <=> Octanoyl-[acp]. Octanoyl-[acp] + NADP+ <=> trans-Oct-2-enoyl-[acp] + NADPH + H+ (R04959, EC 2.3.1.85, 1.3.1.-). Catalysed by fatty acid synthase, animal type: FASN1, FASN3, 103577904; mitochondrial enoyl-[acyl-carrier protein] reductase / trans-2-enoyl-CoA reductase: 103580211.
Step 13: Octanoyl-[acp] + Malonyl-[acyl-carrier protein] => 3-Oxodecanoyl-[acp]. Octanoyl-[acp] + Malonyl-[acyl-carrier protein] <=> 3-Oxodecanoyl-[acp] + CO2 + Acyl-carrier protein (R04960, EC 2.3.1.179, 2.3.1.85). Catalysed by fatty acid synthase, animal type: FASN1, FASN3, 103577904; 3-oxoacyl-[acyl-carrier-protein] synthase II: 103577738.
Step 14: 3-Oxodecanoyl-[acp] <=> (3R)-3-Hydroxydecanoyl-[acyl-carrier protein]. (3R)-3-Hydroxydecanoyl-[acyl-carrier protein] + NADP+ <=> 3-Oxodecanoyl-[acp] + NADPH (R04534, EC 2.3.1.85). Catalysed by fatty acid synthase, animal type: FASN1, FASN3, 103577904.
Step 15: (3R)-3-Hydroxydecanoyl-[acyl-carrier protein] <=> trans-Dec-2-enoyl-[acp]. (3R)-3-Hydroxydecanoyl-[acyl-carrier protein] <=> trans-Dec-2-enoyl-[acp] + H2O (R04535, EC 2.3.1.85). Catalysed by fatty acid synthase, animal type: FASN1, FASN3, 103577904.
Step 16: trans-Dec-2-enoyl-[acp] <=> Decanoyl-[acp]. Decanoyl-[acp] + NADP+ <=> trans-Dec-2-enoyl-[acp] + NADPH + H+ (R04962, EC 2.3.1.85, 1.3.1.-). Catalysed by fatty acid synthase, animal type: FASN1, FASN3, 103577904; mitochondrial enoyl-[acyl-carrier protein] reductase / trans-2-enoyl-CoA reductase: 103580211.
Step 17: Decanoyl-[acp] + Malonyl-[acyl-carrier protein] => 3-Oxododecanoyl-[acp]. Decanoyl-[acp] + Malonyl-[acyl-carrier protein] <=> 3-Oxododecanoyl-[acp] + CO2 + Acyl-carrier protein (R04963, EC 2.3.1.179, 2.3.1.85). Catalysed by fatty acid synthase, animal type: FASN1, FASN3, 103577904; 3-oxoacyl-[acyl-carrier-protein] synthase II: 103577738.
Step 18: 3-Oxododecanoyl-[acp] <=> (3R)-3-Hydroxydodecanoyl-[acyl-carrier protein]. (3R)-3-Hydroxydodecanoyl-[acyl-carrier protein] + NADP+ <=> 3-Oxododecanoyl-[acp] + NADPH + H+ (R04964, EC 2.3.1.85). Catalysed by fatty acid synthase, animal type: FASN1, FASN3, 103577904.
Step 19: (3R)-3-Hydroxydodecanoyl-[acyl-carrier protein] <=> trans-Dodec-2-enoyl-[acp]. (3R)-3-Hydroxydodecanoyl-[acyl-carrier protein] <=> trans-Dodec-2-enoyl-[acp] + H2O (R04965, EC 2.3.1.85). Catalysed by fatty acid synthase, animal type: FASN1, FASN3, 103577904.
Step 20: trans-Dodec-2-enoyl-[acp] <=> Dodecanoyl-[acyl-carrier protein]. Dodecanoyl-[acyl-carrier protein] + NADP+ <=> trans-Dodec-2-enoyl-[acp] + NADPH + H+ (R04725, EC 2.3.1.85, 1.3.1.-). Catalysed by fatty acid synthase, animal type: FASN1, FASN3, 103577904; mitochondrial enoyl-[acyl-carrier protein] reductase / trans-2-enoyl-CoA reductase: 103580211.
Step 21: Dodecanoyl-[acyl-carrier protein] + Malonyl-[acyl-carrier protein] => 3-Oxotetradecanoyl-[acp]. Dodecanoyl-[acyl-carrier protein] + Malonyl-[acyl-carrier protein] <=> 3-Oxotetradecanoyl-[acp] + CO2 + Acyl-carrier protein (R04726, EC 2.3.1.179, 2.3.1.85). Catalysed by fatty acid synthase, animal type: FASN1, FASN3, 103577904; 3-oxoacyl-[acyl-carrier-protein] synthase II: 103577738.
Step 22: 3-Oxotetradecanoyl-[acp] <=> (3R)-3-Hydroxytetradecanoyl-[acyl-carrier protein]. (3R)-3-Hydroxytetradecanoyl-[acyl-carrier protein] + NADP+ <=> 3-Oxotetradecanoyl-[acp] + NADPH + H+ (R04566, EC 2.3.1.85). Catalysed by fatty acid synthase, animal type: FASN1, FASN3, 103577904.
Step 23: (3R)-3-Hydroxytetradecanoyl-[acyl-carrier protein] <=> trans-Tetradec-2-enoyl-[acp]. (3R)-3-Hydroxytetradecanoyl-[acyl-carrier protein] <=> trans-Tetradec-2-enoyl-[acp] + H2O (R04568, EC 2.3.1.85). Catalysed by fatty acid synthase, animal type: FASN1, FASN3, 103577904.
Step 24: trans-Tetradec-2-enoyl-[acp] <=> Tetradecanoyl-[acp]. Tetradecanoyl-[acp] + NADP+ <=> trans-Tetradec-2-enoyl-[acp] + NADPH + H+ (R04967, EC 2.3.1.85, 1.3.1.-). Catalysed by fatty acid synthase, animal type: FASN1, FASN3, 103577904; mitochondrial enoyl-[acyl-carrier protein] reductase / trans-2-enoyl-CoA reductase: 103580211.
Step 25: Tetradecanoyl-[acp] + Malonyl-[acyl-carrier protein] => 3-Oxohexadecanoyl-[acp]. Tetradecanoyl-[acp] + Malonyl-[acyl-carrier protein] <=> 3-Oxohexadecanoyl-[acp] + CO2 + Acyl-carrier protein (R04968, EC 2.3.1.179, 2.3.1.85). Catalysed by fatty acid synthase, animal type: FASN1, FASN3, 103577904; 3-oxoacyl-[acyl-carrier-protein] synthase II: 103577738.
Step 26: 3-Oxohexadecanoyl-[acp] <=> (3R)-3-Hydroxypalmitoyl-[acyl-carrier protein]. (3R)-3-Hydroxypalmitoyl-[acyl-carrier protein] + NADP+ <=> 3-Oxohexadecanoyl-[acp] + NADPH + H+ (R04543, EC 2.3.1.85). Catalysed by fatty acid synthase, animal type: FASN1, FASN3, 103577904.
Step 27: (3R)-3-Hydroxypalmitoyl-[acyl-carrier protein] <=> trans-Hexadec-2-enoyl-[acp]. (3R)-3-Hydroxypalmitoyl-[acyl-carrier protein] <=> trans-Hexadec-2-enoyl-[acp] + H2O (R04544, EC 2.3.1.85). Catalysed by fatty acid synthase, animal type: FASN1, FASN3, 103577904.
Step 28: trans-Hexadec-2-enoyl-[acp] <=> Hexadecanoyl-[acp]. Hexadecanoyl-[acp] + NADP+ <=> trans-Hexadec-2-enoyl-[acp] + NADPH + H+ (R04970, EC 2.3.1.85, 1.3.1.-). Catalysed by fatty acid synthase, animal type: FASN1, FASN3, 103577904; mitochondrial enoyl-[acyl-carrier protein] reductase / trans-2-enoyl-CoA reductase: 103580211.

Fatty acid biosynthesis, initiation (module M00082, complete in this genome)
Step 1: Acetyl-CoA <=> Malonyl-CoA. ATP + Acetyl-CoA + HCO3- <=> ADP + Orthophosphate + Malonyl-CoA (R00742, EC 6.4.1.2). Catalysed by acetyl-CoA carboxylase / biotin carboxylase 1: ACC (103570400).
Step 2: Malonyl-CoA => Malonyl-[acyl-carrier protein]. Malonyl-CoA + Acyl-carrier protein <=> CoA + Malonyl-[acyl-carrier protein] (R01626, EC 2.3.1.39, 2.3.1.85). Catalysed by [acyl-carrier-protein] S-malonyltransferase: beg (103578814); fatty acid synthase, animal type: FASN1, FASN3, 103577904.
Step 3: From the substrate of step 1: Acetyl-CoA => Acetyl-[acyl-carrier protein]. Acetyl-CoA + Acyl-carrier protein <=> CoA + Acetyl-[acyl-carrier protein] (R01624, EC 2.3.1.85). Catalysed by fatty acid synthase, animal type: FASN1, FASN3, 103577904.
Step 4: Acetyl-[acyl-carrier protein] + Malonyl-[acyl-carrier protein] => Acetoacetyl-[acp]. Reaction R04355 (FASN1, FASN3, 103577904, 103577738), as in step 1 of module M00083.

Further reactions
  Hexadecanoic acid => Palmitoyl-CoA. ATP + Hexadecanoic acid + CoA <=> AMP + Palmitoyl-CoA + Diphosphate (R01280, EC 6.2.1.3). Catalysed by long-chain-fatty-acid---CoA ligase: Acsl (103573233), 103580404; long-chain-fatty-acid---CoA ligase: bgm (103569141).
  Acyl-[acyl-carrier protein] + Malonyl-[acyl-carrier protein] => 3-Oxoacyl-[acyl-carrier protein]. Acyl-[acyl-carrier protein] + Malonyl-[acyl-carrier protein] <=> 3-Oxoacyl-[acyl-carrier protein] + CO2 + Acyl-carrier protein (R02768, EC 2.3.1.179). Catalysed by 3-oxoacyl-[acyl-carrier-protein] synthase II: 103577738.
  trans-2,3-Dehydroacyl-[acyl-carrier protein] <=> Acyl-[acyl-carrier protein]. Acyl-[acyl-carrier protein] + NADP+ <=> trans-2,3-Dehydroacyl-[acyl-carrier protein] + NADPH + H+ (R01404, EC 1.3.1.-). Catalysed by fatty acid synthase, animal type: FASN1, FASN3, 103577904; mitochondrial enoyl-[acyl-carrier protein] reductase / trans-2-enoyl-CoA reductase: 103580211.
  Hexadecanoyl-[acp] + Malonyl-[acyl-carrier protein] => 3-Oxostearoyl-[acp]. Hexadecanoyl-[acp] + Malonyl-[acyl-carrier protein] <=> 3-Oxostearoyl-[acp] + Acyl-carrier protein + CO2 (R07762, EC 2.3.1.179). Catalysed by 3-oxoacyl-[acyl-carrier-protein] synthase II: 103577738.
  Tetradecanoyl-[acp] => Tetradecanoic acid. Tetradecanoyl-[acp] + H2O <=> Acyl-carrier protein + Tetradecanoic acid (R08159, EC 3.1.2.14). Catalysed by fatty acid synthase, animal type: FASN1, FASN3, 103577904.
  Hexadecanoyl-[acp] => Hexadecanoic acid. Hexadecanoyl-[acp] + H2O <=> Acyl-carrier protein + Hexadecanoic acid (R01706, EC 2.3.1.85). Catalysed by fatty acid synthase, animal type: FASN1, FASN3, 103577904.
  Malonyl-CoA + Acetyl-CoA => Long-chain fatty acid. Acetyl-CoA + n Malonyl-CoA + 2n NADPH + 2n H+ <=> Long-chain fatty acid + n CO2 + 2n NADP+ + (n+1) CoA + n H2O (R05188, EC 2.3.1.85). Catalysed by fatty acid synthase, animal type: FASN1, FASN3, 103577904.
  Long-chain fatty acid => Long-chain acyl-CoA. ATP + Long-chain fatty acid + CoA <=> AMP + Diphosphate + Long-chain acyl-CoA (R00390, EC 6.2.1.3). Catalysed by long-chain-fatty-acid---CoA ligase: Acsl, 103580404; long-chain-fatty-acid---CoA ligase: bgm.
  Malonate => Malonyl-CoA. ATP + Malonate + CoA <=> AMP + Diphosphate + Malonyl-CoA (R12300, EC 6.2.1.76, 6.2.1.-). Catalysed by malonyl-CoA/methylmalonyl-CoA synthetase: Acsf3 (103575693).

Other genes on the map
  ND-ACP (103580383): acyl carrier protein, mitochondrial isoform X1 [K03955]

Modules complete in this genome
  beta-Oxidation, acyl-CoA synthesis (M00086)
  Fatty acid biosynthesis, initiation (M00082)
  Fatty acid biosynthesis, elongation (M00083)
